Organism: Cylindrobasidium torrendii FP15055 ss-10. Proteins placed by automatic annotation (unreviewed entries).

Sub-pathway: 5-amino-1-(5-phospho-D-ribosyl)imidazole from N(2)-formyl-N(1)-(5-phospho-D-ribosyl)glycinamide
Step 1 of 2: phosphoribosylformylglycinamidine synthase (EC 6.3.5.3). Genes: CYLTODRAFT_373171 (A0A0D7BHK6)
  N(2)-formyl-N(1)-(5-phospho-beta-D-ribosyl)glycinamide + L-glutamine + ATP + H2O = 2-formamido-N(1)-(5-O-phospho-beta-D-ribosyl)acetamidine + L-glutamate + ADP + phosphate + H(+) [RHEA:17129]
Step 2 of 2: phosphoribosylformylglycinamidine cyclo-ligase (EC 6.3.3.1); phosphoribosylamine--glycine ligase (EC 6.3.4.13). Genes: CYLTODRAFT_444963 (A0A0D7B692)
  2-formamido-N(1)-(5-O-phospho-beta-D-ribosyl)acetamidine + ATP = 5-amino-1-(5-phospho-beta-D-ribosyl)imidazole + ADP + phosphate + H(+) [RHEA:23032]
  5-phospho-beta-D-ribosylamine + glycine + ATP = N(1)-(5-phospho-beta-D-ribosyl)glycinamide + ADP + phosphate + H(+) [RHEA:17453]

Sub-pathway: 5-amino-1-(5-phospho-D-ribosyl)imidazole-4-carboxylate from 5-amino-1-(5-phospho-D-ribosyl)imidazole (carboxylase route)
Step 1 of 1: phosphoribosylaminoimidazole carboxylase (EC 4.1.1.21). Genes: CYLTODRAFT_394423 (A0A0D7BEV9)
  5-amino-1-(5-phospho-D-ribosyl)imidazole-4-carboxylate + H(+) = 5-amino-1-(5-phospho-beta-D-ribosyl)imidazole + CO2 [RHEA:10792]

Sub-pathway: 5-amino-1-(5-phospho-D-ribosyl)imidazole-4-carboxamide from 5-amino-1-(5-phospho-D-ribosyl)imidazole-4-carboxylate
Step 2 of 2: adenylosuccinate lyase (EC 4.3.2.2). Genes: CYLTODRAFT_342599 (A0A0D7BSZ0)
  (2S)-2-[5-amino-1-(5-phospho-beta-D-ribosyl)imidazole-4-carboxamido]succinate = 5-amino-1-(5-phospho-beta-D-ribosyl)imidazole-4-carboxamide + fumarate [RHEA:23920]
  N(6)-(1,2-dicarboxyethyl)-AMP = fumarate + AMP [RHEA:16853]

Sub-pathway: N(1)-(5-phospho-D-ribosyl)glycinamide from 5-phospho-alpha-D-ribose 1-diphosphate
Step 1 of 2: amidophosphoribosyltransferase (EC 2.4.2.14). Genes: CYLTODRAFT_494706 (A0A0D7AWW0)
  5-phospho-beta-D-ribosylamine + L-glutamate + diphosphate = 5-phospho-alpha-D-ribose 1-diphosphate + L-glutamine + H2O [RHEA:14905]

Not placed at a step:
Other members. Genes: CYLTODRAFT_493480 (A0A0D7B1G8), CYLTODRAFT_419063 (A0A0D7BL92)

Pathway: IMP biosynthesis via de novo pathway (purine metabolism) in Cylindrobasidium torrendii FP15055 ss-10.
